EMBL GEMs Spongiibacterium flavum DSM 22638: Cofactor and Prosthetic Group Biosynthesis
Organism: Spongiibacterium flavum DSM 22638
119 reactions and 100 genes.
The model file names no subsystems; reactions are grouped by the subsystem or pathway that their identifiers have in BiGG, VMH, KEGG or MetaCyc, so a group may be only a fragment of its pathway.

1. 4-amino-4-deoxychorismate synthase (ADCS), EC 2.6.1.85
   Chorismate + L-Glutamine -> 4-amino-4-deoxychorismate + L-Glutamate  (cytosol)
   Genes: WP_073176450.1 and WP_073181440.1

2. 4-aminobenzoate synthase (ADCL), EC 4.1.3.38
   4-amino-4-deoxychorismate -> 4-Aminobenzoate + H+ + Pyruvate  (cytosol)
   Genes: WP_073176334.1

3. Dihydropteroate synthase (DHPS2), EC 2.5.1.15
   4-Aminobenzoate + 6-hydroxymethyl-dihydropterin pyrophosphate -> Dihydropteroate + Diphosphate  (cytosol)
   Genes: WP_073175896.1

4. Dihydrofolate synthase (DHFS), EC 6.3.2.17
   ATP + Dihydropteroate + L-Glutamate -> ADP + 7,8-Dihydrofolate + H+ + Phosphate  (cytosol)
   Genes: WP_073181848.1

5. Dihydrofolate reductase (DHFR), EC 1.5.1.3
   7,8-Dihydrofolate + H+ + NADPH <-> NADP+ + 5,6,7,8-Tetrahydrofolate  (cytosol)
   Genes: WP_073177016.1 or WP_073180265.1

6. 1-deoxy-D-xylulose 5-phosphate synthase (DXPS), EC 2.2.1.7
   Glyceraldehyde 3-phosphate + H+ + Pyruvate -> CO2 + 1-deoxy-D-xylulose 5-phosphate  (cytosol)
   Genes: WP_073179879.1

7. Pyridoxine 5'-phosphate synthase (PDX5PS)
   1-deoxy-D-xylulose 5-phosphate + NAD+ + O-Phospho-4-hydroxy-L-threonine -> CO2 + H+ + 2 H2O + NADH + Pyridoxine 5'-phosphate + Phosphate  (cytosol)
   Genes: WP_073178563.1 or (WP_073178563.1 and WP_073180245.1)

8. Pyridoxine 5'-phosphate oxidase (PDX5POi), EC 1.4.3.5
   O2 + Pyridoxine 5'-phosphate -> Hydrogen peroxide + Pyridoxal 5'-phosphate  (cytosol)
   Genes: WP_073181174.1 or WP_073181226.1

9. D-alanine transaminase (ALATA_D2)
   D-Alanine + Pyridoxal 5'-phosphate -> Pyridoxamine 5'-phosphate + Pyruvate  (cytosol)
   Genes: WP_073176384.1

10. Hypothetical enyme (HYPOE), EC 3.1.3.74
   H2O + Pyridoxamine 5'-phosphate -> Phosphate + Pyridoxamine  (cytosol)

11. Pyridoxamine 5'-phosphate oxidase (PYAM5PO), EC 1.4.3.5
   H2O + O2 + Pyridoxamine 5'-phosphate -> Hydrogen peroxide + Ammonium + Pyridoxal 5'-phosphate  (cytosol)
   Genes: WP_073181174.1 or WP_073181226.1

12. Alanine transaminase (ALATA_L2)
   L-Alanine + Pyridoxal 5'-phosphate -> Pyridoxamine 5'-phosphate + Pyruvate  (cytosol)
   Genes: WP_073176384.1

13. Pyridoxal 5-phosphate phosphatase (PYDXPP), EC 3.1.3.74
   H2O + Pyridoxal 5'-phosphate -> Phosphate + Pyridoxal  (cytosol)
   Genes: WP_073181534.1

14. Pyridoxal kinase (PYDXK), EC 2.7.1.35
   ATP + Pyridoxal -> ADP + H+ + Pyridoxal 5'-phosphate  (cytosol)

15. Pyridoxine 5-phosphate phosphatase (PDXPP), EC 3.1.3.74
   H2O + Pyridoxine 5'-phosphate -> Phosphate + Pyridoxine  (cytosol)
   Genes: WP_073181534.1

16. Gamma-glutamylcysteine synthetase (GLUCYS), EC 6.3.2.2
   ATP + L-Cysteine + L-Glutamate -> ADP + Gamma-L-Glutamyl-L-cysteine + H+ + Phosphate  (cytosol)

17. Glutathione synthetase (GTHS), EC 6.3.2.3
   ATP + Gamma-L-Glutamyl-L-cysteine + Glycine -> ADP + Reduced glutathione + H+ + Phosphate  (cytosol)
   Genes: WP_073176523.1

18. Glutathione oxidoreductase (GTHOr), EC 1.8.1.7
   Oxidized glutathione + H+ + NADPH <-> 2 Reduced glutathione + NADP+  (cytosol)

19. Glutamyl-tRNA synthetase (GLUTRS), EC 6.1.1.24
   ATP + L-Glutamate + TRNA (Glu) -> AMP + L-Glutamyl-tRNA(Glu) + Diphosphate  (cytosol)
   Genes: WP_073178656.1

20. Glutamyl-tRNA reductase (GLUTRR), EC 1.2.1.70
   L-Glutamyl-tRNA(Glu) + H+ + NADPH -> L-Glutamate 1-semialdehyde + NADP+ + TRNA (Glu)  (cytosol)
   Genes: WP_073180013.1

21. Glutamate-1-semialdehyde aminotransferase (G1SAT), EC 5.4.3.8
   L-Glutamate 1-semialdehyde <-> 5-Amino-4-oxopentanoate  (cytosol)
   Genes: WP_073177342.1

22. Porphobilinogen synthase (PPBNGS), EC 4.2.1.24
   2 5-Amino-4-oxopentanoate -> H+ + 2 H2O + Porphobilinogen  (cytosol)
   Genes: WP_073180027.1

23. Hydroxymethylbilane synthase (HMBS), EC 4.3.1.8
   H2O + 4 Porphobilinogen -> Hydroxymethylbilane + 4 Ammonium  (cytosol)
   Genes: WP_073180015.1

24. Uroporphyrinogen-III synthase (UPP3S), EC 4.2.1.75
   Hydroxymethylbilane -> H2O + Uroporphyrinogen III  (cytosol)
   Genes: WP_073180360.1

25. Uroporphyrinogen methyltransferase (UPP3MT), EC 2.1.1.107
   2 S-Adenosyl-L-methionine + Uroporphyrinogen III -> 2 S-Adenosyl-L-homocysteine + Dihydrosirohydrochlorin + H+  (cytosol)
   Genes: WP_073180360.1

26. Sirohydrochlorin dehydrogenase (NAD) (SHCHD2), EC 1.3.1.76
   Dihydrosirohydrochlorin + NAD+ -> H+ + NADH + Sirohydrochlorin  (cytosol)
   Genes: WP_073180360.1

27. Sirohydrochlorin ferrochelatase (SHCHF), EC 4.99.1.4
   Fe2+ + Sirohydrochlorin -> 3 H+ + Siroheme  (cytosol)
   Genes: WP_073180360.1

28. Uroporphyrinogen decarboxylase (uroporphyrinogen III) (UPPDC1), EC 4.1.1.37
   4 H+ + Uroporphyrinogen III -> 4 CO2 + Coproporphyrinogen III  (cytosol)
   Genes: WP_073180019.1

29. Coproporphyrinogen oxidase (O2 required) (CPPPGO), EC 1.3.3.3
   Coproporphyrinogen III + 2 H+ + O2 -> 2 CO2 + 2 H2O + Protoporphyrinogen IX  (cytosol)
   Genes: WP_073179348.1 or WP_073180023.1

30. Protoporphyrinogen oxidase (aerobic) (PPPGO), EC 1.3.3.4
   1.5 O2 + Protoporphyrinogen IX -> 3 H2O + Protoporphyrin  (cytosol)
   Genes: WP_073176345.1 or WP_073179964.1 or WP_084732581.1

31. Ferrochelatase (FCLT), EC 4.99.1.1
   Fe2+ + Protoporphyrin -> 2 H+ + Protoheme  (cytosol)
   Genes: WP_073180005.1

32. Heme O synthase (HEMEOS), EC 2.5.1.-
   Farnesyl diphosphate + H2O + Protoheme -> Heme O + Diphosphate  (cytosol)
   Genes: WP_073178995.1

33. Oxygen Independent coproporphyrinogen-III oxidase (CPPPGO2), EC 1.3.99.22
   2 S-Adenosyl-L-methionine + Coproporphyrinogen III -> 2 CO2 + 2 5'-Deoxyadenosine + 2 L-Methionine + Protoporphyrinogen IX  (cytosol)
   Genes: WP_073179201.1

34. 5'-deoxyadenosine nuclosidase (5DOAN)
   5'-Deoxyadenosine + H2O -> 5'-deoxyribose + Adenine  (cytosol)

35. O-Phospho-4-hydroxy-L-threonine:2-oxoglutarate aminotransferase (OHPBAT), EC 2.6.1.52
   L-Glutamate + 2-Oxo-3-hydroxy-4-phosphobutanoate <-> 2-Oxoglutarate + O-Phospho-4-hydroxy-L-threonine  (cytosol)

36. 2-oxoglutarate decarboxylase (OXGDC2), EC 4.1.1.71
   2-Oxoglutarate + H+ + Thiamine diphosphate -> CO2 + Succinate semialdehyde-thiamin diphosphate anion  (cytosol)

37. 2-succinyl-6-hydroxy-2,4-cyclohexadiene 1-carboxylate synthase (SHCHCS2)
   Isochorismate + Succinate semialdehyde-thiamin diphosphate anion -> 2-Succinyl-6-hydroxy-2,4-cyclohexadiene-1-carboxylate + Pyruvate + Thiamine diphosphate  (cytosol)
   Genes: WP_073176904.1

38. O-succinylbenzoate-CoA synthase (SUCBZS), EC 4.2.1.113
   2-Succinyl-6-hydroxy-2,4-cyclohexadiene-1-carboxylate -> H2O + O-Succinylbenzoate  (cytosol)
   Genes: WP_073176897.1

39. O-succinylbenzoate-CoA ligase (SUCBZL), EC 6.2.1.26
   ATP + CoA + O-Succinylbenzoate -> AMP + Diphosphate + O-Succinylbenzoyl-CoA  (cytosol)
   Genes: WP_084732563.1

40. Naphthoate synthase (NPHS), EC 4.1.3.36
   O-Succinylbenzoyl-CoA -> CoA + 1,4-Dihydroxy-2-naphthoate  (cytosol)
   Genes: WP_073176756.1

41. 1,4-dihydroxy-2-naphthoate octaprenyltransferase (DHNAOT)
   1,4-Dihydroxy-2-naphthoate + All-trans-Octaprenyl diphosphate -> 2-Demethylmenaquinone 8 + CO2 + H+ + Diphosphate  (cytosol)
   Genes: WP_073176901.1

42. 1,4-dihydroxy-2-naphthoate octaprenyltransferase (DHNAOT4), EC 2.5.1.74
   1,4-Dihydroxy-2-naphthoate + H+ + All-trans-Octaprenyl diphosphate -> 2-Demethylmenaquinol 8 + CO2 + Diphosphate  (cytosol)
   Genes: WP_073176901.1

43. S-adenosylmethione:2-demthylmenaquinole methyltransferase (menaquinone 8) (AMMQLT8), EC 2.1.1.163
   2-Demethylmenaquinol 8 + S-Adenosyl-L-methionine -> S-Adenosyl-L-homocysteine + H+ + Menaquinol 8  (cytosol)
   Genes: WP_073177784.1 or WP_073180678.1

44. 4-Hydroxy-L-threonine synthase (4HTHRS), EC 4.2.3.1
   H2O + O-Phospho-4-hydroxy-L-threonine -> 4-Hydroxy-L-threonine + Phosphate  (cytosol)
   Genes: WP_073181220.1

45. 4-Hydroxy-L-threonine kinase (4HTHRK), EC 2.7.1
   4-Hydroxy-L-threonine + ATP -> ADP + H+ + O-Phospho-4-hydroxy-L-threonine  (cytosol)

46. Aspartate 1-decarboxylase (ASP1DC), EC 4.1.1.15
   L-Aspartate + H+ -> Beta-Alanine + CO2  (cytosol)
   Genes: WP_073176231.1 or WP_073178140.1

47. Pantothenate synthase (PANTS), EC 6.3.2.1
   Beta-Alanine + ATP + (R)-Pantoate -> AMP + H+ + (R)-Pantothenate + Diphosphate  (cytosol)
   Genes: WP_073178137.1

48. Pantothenate kinase (PNTK), EC 2.7.1.33
   ATP + (R)-Pantothenate -> D-4'-Phosphopantothenate + ADP + H+  (cytosol)
   Genes: WP_073176101.1 or WP_073178846.1

49. L-aspartate oxidase (ASPO5), EC 1.5.99
   L-Aspartate + Fumarate -> H+ + Iminoaspartate + Succinate  (cytosol)

50. Quinolinate synthase (QULNS), EC 2.5.1.72
   Dihydroxyacetone phosphate + Iminoaspartate -> 2 H2O + Phosphate + Quinolinate  (cytosol)

51. Nicotinate-nucleotide diphosphorylase (carboxylating) (NNDPR), EC 2.4.2.19
   2 H+ + 5-Phospho-alpha-D-ribose 1-diphosphate + Quinolinate -> CO2 + Nicotinate D-ribonucleotide + Diphosphate  (cytosol)
   Genes: WP_073176307.1

52. Biotin synthase (ala-L producing) (BTS2)
   L-Cysteine + Dethiobiotin -> L-Alanine + Biotin + 2 H+  (cytosol)
   Genes: WP_073178108.1

53. Biotin synthase (BTS3r), EC 2.8.1.6
   Dethiobiotin + 2 Sulfur <-> Biotin + Hydrogen sulfide  (cytosol)

54. Biotin synthase (BTS4), EC 2.8.1.6
   S-Adenosyl-L-methionine + Dethiobiotin + Sulfur -> Biotin + 5'-Deoxyadenosine + H+ + L-Methionine  (cytosol)
   Genes: WP_073178108.1

55. Cyclic pyranopterin monophosphate synthase (CPMPS), EC 4.1.99.18
   GTP + H2O -> Cyclic pyranopterin monophosphate + Diphosphate  (cytosol)
   Genes: WP_073177190.1 and WP_073179682.1

56. Molybdopterin synthase (MPTS)
   Cyclic pyranopterin monophosphate + Cu2+ + 2 MoaD Protein with thiocarboxylate -> 5 H+ + 2 MoaD Protein with carboxylate + Molybdopterin  (cytosol)

57. Molybdopterin synthase sulfurylase (MPTSS)
   ATP + H+ + MoaD Protein with carboxylate -> MoaD Protein with bound AMP + Diphosphate  (cytosol)

58. MoaD sulfuration (nadh, assumed) (MOADSUx)
   IscS with bound sulfur + MoaD Protein with bound AMP + NADH -> AMP + IscS sulfur acceptor protein + MoaD Protein with thiocarboxylate + NAD+  (cytosol)

59. ISC Cysteine desulfuration (ICYSDS)
   L-Cysteine + IscS sulfur acceptor protein -> L-Alanine + IscS with bound sulfur  (cytosol)
   Genes: WP_073176037.1

60. Molybdopterin adenylyltransferase (MPTAT), EC 2.7.7.75
   ATP + H+ + Molybdopterin -> Adenylated molybdopterin + Diphosphate  (cytosol)
   Genes: WP_073176656.1

61. Bis-molybdenum cofactor synthase (BMOCOS)
   Molybdenum cofactor + Adenylated molybdopterin -> AMP + Bis-molybdenum cofactor + Cu2+  (cytosol)
   Genes: WP_073176731.1

62. Bis-molybdopterin guanine dinucleotide synthase (single GDP) (BMOGDS1)
   Bis-molybdenum cofactor + GTP + H+ -> Bis-molybdopterin mono-guanine dinucleotide + Diphosphate  (cytosol)
   Genes: WP_073177188.1

63. Bis-molybdopterin guanine dinucleotide synthase (BMOGDS2)
   Bis-molybdopterin mono-guanine dinucleotide + GTP + H+ -> Bis-molybdopterin guanine dinucleotide + Diphosphate  (cytosol)
   Genes: WP_073177188.1

64. Molybdenum cofactor synthase (MOCOS)
   2 H+ + Molybdate + Adenylated molybdopterin -> AMP + Cu2+ + H2O + Molybdenum cofactor  (cytosol)
   Genes: WP_073176731.1

65. 3,4-Dihydroxy-2-butanone-4-phosphate synthase (DB4PS), EC 4.1.99.12
   D-Ribulose 5-phosphate -> 3,4-dihydroxy-2-butanone 4-phosphate + Formate + H+  (cytosol)
   Genes: WP_073176437.1

66. Riboflavin synthase (RBFSa), EC 2.5.1.78
   4-(1-D-Ribitylamino)-5-aminouracil + 3,4-dihydroxy-2-butanone 4-phosphate -> 6,7-Dimethyl-8-(1-D-ribityl)lumazine + 2 H2O + Phosphate  (cytosol)
   Genes: WP_073176087.1 or (WP_073176087.1 and WP_073178565.1)

67. Riboflavin synthase (RBFSb), EC 2.5.1.9
   2 6,7-Dimethyl-8-(1-D-ribityl)lumazine -> 4-(1-D-Ribitylamino)-5-aminouracil + Riboflavin  (cytosol)
   Genes: WP_073176087.1 or (WP_073176087.1 and WP_073178565.1)

68. Flavin reductase (FLVR), EC 1.5.1.41
   H+ + NADPH + Riboflavin -> NADP+ + Reduced riboflavin  (cytosol)
   Genes: WP_073177685.1

69. Flavin reductase (NAD) (FLVRx), EC 1.5.1.41
   H+ + NADH + Riboflavin -> NAD+ + Reduced riboflavin  (cytosol)
   Genes: WP_073177685.1

70. Riboflavin kinase (RBFK), EC 2.7.1.26
   ATP + Riboflavin -> ADP + FMN + H+  (cytosol)
   Genes: WP_073179515.1

71. FMN adenylyltransferase (FMNAT), EC 2.7.7.2
   ATP + FMN + H+ -> FAD + Diphosphate  (cytosol)
   Genes: WP_073179515.1

72. 2 3 dihydroxybenzoylserine hydrolase (DHBSH_1)
   2,3-dihydroxybenzoylserine + H2O -> 2,3-Dihydroxybenzoate + H+ + L-Serine  (cytosol)

73. 2,3-dihydroxybenzoate adenylate synthase (DHBSr), EC 2.7.7.58
   2,3-Dihydroxybenzoate + ATP -> (2,3-Dihydroxybenzoyl)adenylate + Diphosphate  (cytosol)

74. Enterochelin synthase (ENTCS_1)
   3 (2,3-Dihydroxybenzoyl)adenylate + 3 L-seryl-AMP -> 6 AMP + Enterochelin + 6 H+  (cytosol)

75. (L-seryl)adenylate synthase (SERASr)
   ATP + H+ + L-Serine <-> Diphosphate + L-seryl-AMP  (cytosol)

76. Erythrose 4-phosphate dehydrogenase (E4PD), EC 1.2.1.72
   D-Erythrose 4-phosphate + H2O + NAD+ <-> 4-Phospho-D-erythronate + 2 H+ + NADH  (cytosol)
   Genes: WP_073181332.1 or WP_073182091.1

77. Erythronate 4-phosphate (4per) dehydrogenase (PERD), EC 1.1.1.290
   4-Phospho-D-erythronate + NAD+ <-> H+ + NADH + 2-Oxo-3-hydroxy-4-phosphobutanoate  (cytosol)
   Genes: WP_073179540.1

78. GDP diphosphokinase (GDPDPK), EC 2.7.6.5
   ATP + GDP -> AMP + H+ + Guanosine 3',5'-bis(diphosphate)  (cytosol)
   Genes: WP_073176073.1

79. Guanosine-3',5'-bis(diphosphate) 3'-diphosphatase (PPGPPDP), EC 3.1.7.2
   H2O + Guanosine 3',5'-bis(diphosphate) -> GDP + Diphosphate  (cytosol)
   Genes: WP_073176004.1

80. Glutathione hydralase (periplasmic) (GTHRDHpp), EC 3.4.19, 3.4.19.13
   Reduced glutathione + H2O -> Cys-Gly + L-Glutamate  (periplasm)
   Genes: WP_073176510.1

81. GTP cyclohydrolase I (GTPCI), EC 3.5.4.16
   GTP + H2O -> 2-Amino-4-hydroxy-6-(erythro-1,2,3-trihydroxypropyl)dihydropteridine triphosphate + Formate + H+  (cytosol)
   Genes: WP_073176843.1 or WP_073179245.1 or WP_073181033.1

82. Dihydroneopterin triphosphate pyrophosphatase (DNTPPA), EC 3.6.1.67
   2-Amino-4-hydroxy-6-(erythro-1,2,3-trihydroxypropyl)dihydropteridine triphosphate + H2O -> Dihydroneopterin monophosphate + H+ + Diphosphate  (cytosol)
   Genes: WP_073176937.1 or WP_073179226.1

83. Dihydroneopterin monophosphate dephosphorylase (DNMPPA), EC 3.6.1.-
   Dihydroneopterin monophosphate + H2O -> Dihydroneopterin + Phosphate  (cytosol)
   Genes: WP_073176937.1 or WP_073179226.1

84. Dihydroneopterin aldolase reversible (DHNPA2r), EC 4.1.2.25
   Dihydroneopterin <-> 6-hydroxymethyl dihydropterin + Glycolaldehyde  (cytosol)
   Genes: WP_073176392.1 or WP_073178650.1

85. 6-hydroxymethyl-dihydropterin pyrophosphokinase (HPPK2), EC 2.7.6.3
   6-hydroxymethyl dihydropterin + ATP -> 6-hydroxymethyl-dihydropterin pyrophosphate + AMP + H+  (cytosol)

86. GTP cyclohydrolase II (25drapp) (GTPCII2), EC 3.5.4.25
   GTP + 3 H2O -> 2,5-Diamino-6-(ribosylamino)-4-(3H)-pyrimidinone 5'-phosphate + Formate + 2 H+ + Diphosphate  (cytosol)
   Genes: WP_073176437.1

87. Diaminohydroxyphosphoribosylaminopryrimidine deaminase (25drapp) (DHPPDA2), EC 3.5.4.26
   2,5-Diamino-6-(ribosylamino)-4-(3H)-pyrimidinone 5'-phosphate + H+ + H2O -> 5-Amino-6-(5'-phosphoribosylamino)uracil + Ammonium  (cytosol)
   Genes: WP_073176343.1

88. 5-amino-6-(5-phosphoribosylamino)uracil reductase (APRAUR), EC 1.1.1.193
   5-Amino-6-(5'-phosphoribosylamino)uracil + H+ + NADPH -> 5-Amino-6-(5'-phosphoribitylamino)uracil + NADP+  (cytosol)
   Genes: WP_073176343.1

89. Pyrimidine phosphatase (PMDPHT), EC 3.1.3.-
   5-Amino-6-(5'-phosphoribitylamino)uracil + H2O -> 4-(1-D-Ribitylamino)-5-aminouracil + Phosphate  (cytosol)

90. GTP diphosphokinase (GTPDPK), EC 2.7.6.5
   ATP + GTP -> AMP + Guanosine 3'-diphosphate 5'-triphosphate + H+  (cytosol)
   Genes: WP_073176073.1

91. Guanosine 3'-diphosphate 5'-triphosphate 3'-diphosphatase (GDPTPDP), EC 3.1.7.2
   Guanosine 3'-diphosphate 5'-triphosphate + H2O -> GTP + Diphosphate  (cytosol)
   Genes: WP_073176004.1

92. Isochorismate synthase (ICHORS), EC 5.4.4.2
   Chorismate <-> Isochorismate  (cytosol)
   Genes: WP_084732542.1

93. Isopentenyl-diphosphate D-isomerase (IPDDI), EC 5.3.3.2
   Isopentenyl diphosphate <-> Dimethylallyl diphosphate  (cytosol)
   Genes: WP_073176317.1 or WP_073181521.1

94. Dimethylallyltranstransferase (DMATT), EC 2.5.1.1
   Dimethylallyl diphosphate + Isopentenyl diphosphate -> Geranyl diphosphate + Diphosphate  (cytosol)
   Genes: WP_073179850.1 or WP_073180425.1

95. Geranyltranstransferase (GRTT), EC 2.5.1.10
   Geranyl diphosphate + Isopentenyl diphosphate -> Farnesyl diphosphate + Diphosphate  (cytosol)
   Genes: WP_073179850.1 or WP_073180425.1

96. Octaprenyl pyrophosphate synthase (OCTDPS), EC 2.5.1.90
   Farnesyl diphosphate + 5 Isopentenyl diphosphate -> All-trans-Octaprenyl diphosphate + 5 Diphosphate  (cytosol)
   Genes: WP_073180425.1

97. Undecaprenyl diphosphate synthase (UDCPDPS), EC 2.5.1, 2.5.1.31, 2.5.1.
   Farnesyl diphosphate + 8 Isopentenyl diphosphate -> 8 Diphosphate + Undecaprenyl diphosphate  (cytosol)
   Genes: WP_073180254.1

98. Lipoyl(octanoyl) transferase (LIPOCT)
   H+ + Octanoyl-ACP (n-C8:0ACP) -> Acyl carrier protein + Octanoate (protein bound)  (cytosol)
   Genes: WP_073177241.1

99. Lipoate synthase (LIPOS)
   [4Fe-4S] iron-sulfur cluster + 2 S-Adenosyl-L-methionine + H+ + NAD+ + Octanoate (protein bound) -> [2Fe-2S] iron-sulfur cluster + 2 5'-Deoxyadenosine + 2 Fe2+ + Lipoate (protein bound) + 2 L-Methionine + NADH  (cytosol)
   Genes: WP_073181334.1

100. Biotin synthase (BTS5)
   [2Fe-2S] iron-sulfur cluster + S-Adenosyl-L-methionine + Dethiobiotin -> [2Fe-1S] desulfurated iron-sulfur cluster + Biotin + 5'-Deoxyadenosine + H+ + L-Methionine  (cytosol)
   Genes: WP_073178108.1

101. SUF [2Fe-2S] regeneration (S2FE2SR)
   [2Fe-1S] desulfurated iron-sulfur cluster + ATP + H2O + SufBCD scaffold complex + SufSE with bound sulfur -> ADP + 5 H+ + Phosphate + SufBCD with bound [2Fe-2S] cluster + SufSE sulfur acceptor complex  (cytosol)
   Genes: WP_073181900.1 and WP_073181902.1 and WP_073181904.1 and WP_073181906.1 and WP_073181908.1

102. SUF [2Fe-2S] Synthesis II (S2FE2SS2)
   ATP + FADH2 + 2 Fe2+ + H2O + SufBCD with bound [2Fe-2S] cluster + 2 SufSE with bound sulfur -> ADP + FAD + 7 H+ + Phosphate + SufBCD with two bound [2Fe-2S] clusters + 2 SufSE sulfur acceptor complex  (cytosol)

103. SUF [4Fe-4S] Reduction (S4FE4SR)
   FADH2 + 2 H+ + SufBCD with two bound [2Fe-2S] clusters -> FAD + SufBCD with bound [4Fe-4S] cluster  (cytosol)
   Genes: WP_073181904.1 and WP_073181906.1 and WP_073181908.1

104. SUF [4Fe-4S] Transfer (S4FE4ST)
   4 H+ + SufBCD with bound [4Fe-4S] cluster -> [4Fe-4S] iron-sulfur cluster + SufBCD scaffold complex  (cytosol)

105. SUF Cysteine desulfuration (SCYSDS)
   L-Cysteine + SufSE sulfur acceptor complex -> L-Alanine + SufSE with bound sulfur  (cytosol)
   Genes: WP_073181900.1 and WP_073181902.1

106. 3-methyl-2-oxobutanoate hydroxymethyltransferase (MOHMT), EC 2.1.2.11
   3-Methyl-2-oxobutanoate + H2O + 5,10-Methylenetetrahydrofolate -> 2-Dehydropantoate + 5,6,7,8-Tetrahydrofolate  (cytosol)
   Genes: WP_073176403.1

107. 2-dehydropantoate 2-reductase (DPR), EC 1.1.1.169
   2-Dehydropantoate + H+ + NADPH -> NADP+ + (R)-Pantoate  (cytosol)
   Genes: WP_073176476.1 or WP_073176609.1

108. NAD diphosphatase (NADDP), EC 3.6.1.9
   H2O + NAD+ -> AMP + 2 H+ + NMN  (cytosol)
   Genes: WP_073176347.1

109. Nicotinamide-nucleotide adenylyltransferase (NMNAT), EC 2.7.7.18
   ATP + H+ + NMN -> NAD+ + Diphosphate  (cytosol)
   Genes: WP_073178052.1 or WP_073179890.1

110. NAD kinase (NADK), EC 2.7.1.23
   ATP + NAD+ -> ADP + H+ + NADP+  (cytosol)
   Genes: WP_073180250.1

111. NAD synthase (nh3) (NADS1), EC 6.3.1.5
   ATP + Deamino-NAD+ + Ammonium -> AMP + H+ + NAD+ + Diphosphate  (cytosol)
   Genes: WP_073177849.1 or WP_073180442.1 or WP_073181109.1

112. Nmn hydrolysis (NMNR), EC 3.1.3.5
   H2O + NMN -> Phosphate + N Ribosylnicotinamide C11H15N2O5  (extracellular space)
   Genes: WP_073181838.1

113. Nicotinamidase (NNAM), EC 3.5.1.19
   H2O + Nicotinamide -> Nicotinate + Ammonium  (cytosol)
   Genes: WP_073178158.1

114. Phosphopantothenoylcysteine decarboxylase (PPCDC), EC 4.1.1.36
   N-((R)-4-Phosphopantothenoyl)-L-cysteine + H+ -> CO2 + Pantetheine 4'-phosphate  (cytosol)
   Genes: WP_073176356.1

115. Pantetheine-phosphate adenylyltransferase (PTPATi), EC 2.7.7.3
   ATP + H+ + Pantetheine 4'-phosphate -> Dephospho-CoA + Diphosphate  (cytosol)
   Genes: WP_073181414.1

116. Dephospho-CoA kinase (DPCOAK), EC 2.7.1.24
   ATP + Dephospho-CoA -> ADP + CoA + H+  (cytosol)
   Genes: WP_073176362.1

117. Ribosylnicotinamide kinase (RNMK), EC 2.7.1.22
   ATP + N Ribosylnicotinamide C11H15N2O5 -> ADP + H+ + NMN  (cytosol)
   Genes: WP_073179483.1

118. Thiamine kinase (TMK), EC 2.7.1.89
   ATP + Thiamin -> ADP + H+ + Thiamin monophosphate  (cytosol)

119. Thiamine-phosphate kinase (TMPK), EC 2.7.4.16
   ATP + Thiamin monophosphate -> ADP + Thiamine diphosphate  (cytosol)
   Genes: WP_073181917.1

Genes: WP_073181220.1, WP_073176334.1, WP_073176450.1, WP_073181440.1, WP_073176384.1, WP_073177784.1, WP_073180678.1, WP_073176343.1, WP_073176231.1, WP_073178140.1, WP_073176731.1, WP_073177188.1, WP_073178108.1, WP_073177190.1, WP_073179682.1, WP_073179348.1, WP_073180023.1, WP_073179201.1, WP_073176437.1, WP_073177016.1, WP_073180265.1, WP_073181848.1, WP_073176901.1, WP_073176392.1, WP_073178650.1, WP_073175896.1, WP_073179850.1, WP_073180425.1, WP_073176937.1, WP_073179226.1, WP_073176362.1, WP_073176476.1, WP_073176609.1, WP_073179879.1, WP_073181332.1, WP_073182091.1, WP_073180005.1, WP_073177685.1, WP_073179515.1, WP_073177342.1, WP_073176073.1, WP_073176004.1, WP_073180013.1, WP_073178656.1, WP_073176510.1, WP_073176523.1, WP_073176843.1, WP_073179245.1, WP_073181033.1, WP_073178995.1, WP_073180015.1, WP_084732542.1, WP_073176037.1, WP_073176317.1, WP_073181521.1, WP_073177241.1, WP_073181334.1, WP_073176403.1, WP_073176656.1, WP_073176347.1, WP_073180250.1, WP_073177849.1, WP_073180442.1, WP_073181109.1, WP_073178052.1, WP_073179890.1, WP_073181838.1, WP_073178158.1, WP_073176307.1, WP_073176756.1, WP_073178137.1, WP_073181174.1, WP_073181226.1, WP_073178563.1, WP_073180245.1, WP_073181534.1, WP_073179540.1, WP_073176101.1, WP_073178846.1, WP_073180027.1, WP_073176356.1, WP_073176345.1, WP_073179964.1, WP_084732581.1, WP_073181414.1, WP_073176087.1, WP_073178565.1, WP_073179483.1, WP_073181900.1, WP_073181902.1, WP_073181904.1, WP_073181906.1, WP_073181908.1, WP_073176904.1, WP_073180360.1, WP_084732563.1, WP_073176897.1, WP_073181917.1, WP_073180254.1, WP_073180019.1